A KEGG organism pathway
Organism: Zygotorulaspora mrakii (Eukaryotes > Fungi > Ascomycetes > Saccharomycetes)
The steps and any description are KEGG's general ones. This genome's genes are matched to them by orthology.
Only part of this genome's gene assignments is listed here.

Reaction sequence 1:
(1) 5-Phospho-alpha-D-ribose 1-diphosphate <=> 1-(5-Phospho-D-ribosyl)-ATP. 1-(5-Phospho-D-ribosyl)-ATP + Diphosphate <=> ATP + 5-Phospho-alpha-D-ribose 1-diphosphate (R01071, EC 2.4.2.17). Catalysed by ATP phosphoribosyltransferase: HG535_0F03660.
(2) 1-(5-Phospho-D-ribosyl)-ATP => Phosphoribosyl-AMP. 1-(5-Phospho-D-ribosyl)-ATP + H2O <=> Phosphoribosyl-AMP + Diphosphate (R04035, EC 3.6.1.31). Catalysed by phosphoribosyl-ATP pyrophosphohydrolase / phosphoribosyl-AMP cyclohydrolase / histidinol dehydrogenase: HG535_0A00640.
(3) Phosphoribosyl-AMP => 5-(5-Phospho-D-ribosylaminoformimino)-1-(5-phosphoribosyl)-imidazole-4-carboxamide. Phosphoribosyl-AMP + H2O <=> 5-(5-Phospho-D-ribosylaminoformimino)-1-(5-phosphoribosyl)-imidazole-4-carboxamide (R04037, EC 3.5.4.19). Catalysed by phosphoribosyl-ATP pyrophosphohydrolase / phosphoribosyl-AMP cyclohydrolase / histidinol dehydrogenase: HG535_0A00640.
(4) 5-(5-Phospho-D-ribosylaminoformimino)-1-(5-phosphoribosyl)-imidazole-4-carboxamide <=> N-(5'-Phospho-D-1'-ribulosylformimino)-5-amino-1-(5''-phospho-D-ribosyl)-4-imidazolecarboxamide (R04640, EC 5.3.1.16). Catalysed by phosphoribosylformimino-5-aminoimidazole carboxamide ribotide isomerase: HG535_0F03240.
(5) N-(5'-Phospho-D-1'-ribulosylformimino)-5-amino-1-(5''-phospho-D-ribosyl)-4-imidazolecarboxamide => D-erythro-1-(Imidazol-4-yl)glycerol 3-phosphate. N-(5'-Phospho-D-1'-ribulosylformimino)-5-amino-1-(5''-phospho-D-ribosyl)-4-imidazolecarboxamide + L-Glutamine <=> D-erythro-1-(Imidazol-4-yl)glycerol 3-phosphate + 1-(5'-Phosphoribosyl)-5-amino-4-imidazolecarboxamide + L-Glutamate (R04558, EC 4.3.2.10). Catalysed by imidazole glycerol-phosphate synthase: HG535_0B01750.
(6) D-erythro-1-(Imidazol-4-yl)glycerol 3-phosphate => 3-(Imidazol-4-yl)-2-oxopropyl phosphate. D-erythro-1-(Imidazol-4-yl)glycerol 3-phosphate <=> 3-(Imidazol-4-yl)-2-oxopropyl phosphate + H2O (R03457, EC 4.2.1.19). Catalysed by imidazoleglycerol-phosphate dehydratase: HG535_0A03840.
(7) 3-(Imidazol-4-yl)-2-oxopropyl phosphate <=> L-Histidinol phosphate. L-Histidinol phosphate + 2-Oxoglutarate <=> 3-(Imidazol-4-yl)-2-oxopropyl phosphate + L-Glutamate (R03243, EC 2.6.1.9). Catalysed by histidinol-phosphate aminotransferase: HG535_0D02380.
(8) L-Histidinol phosphate => L-Histidinol. L-Histidinol phosphate + H2O <=> L-Histidinol + Orthophosphate (R03013, EC 3.1.3.15). Catalysed by histidinol-phosphatase (PHP family): HG535_0C04560.
(9) L-Histidinol => L-Histidinal. L-Histidinol + NAD+ <=> L-Histidinal + NADH + H+ (R03012, EC 1.1.1.23). Catalysed by phosphoribosyl-ATP pyrophosphohydrolase / phosphoribosyl-AMP cyclohydrolase / histidinol dehydrogenase: HG535_0A00640.
(10) L-Histidinal => L-Histidine. L-Histidinal + H2O + NAD+ <=> L-Histidine + NADH + H+ (R01163, EC 1.1.1.23). Catalysed by phosphoribosyl-ATP pyrophosphohydrolase / phosphoribosyl-AMP cyclohydrolase / histidinol dehydrogenase: HG535_0A00640.

Further reactions:
* S-(Hercyn-2-yl)-L-cysteine S-oxide => Ergothioneine. S-(Hercyn-2-yl)-L-cysteine S-oxide + Reduced acceptor <=> Ergothioneine + Pyruvate + Ammonia + Acceptor (R11023, EC 4.4.1.36). Catalysed by hercynylcysteine S-oxide lyase: HG535_0G00190.
* Imidazole-4-acetaldehyde => Imidazole-4-acetate. Imidazole-4-acetaldehyde + NAD+ + H2O <=> Imidazole-4-acetate + NADH + H+ (R04065, EC 1.2.1.3). Catalysed by aldehyde dehydrogenase (NAD+): HG535_0A07930, HG535_0A07940, HG535_0D01490, HG535_0D01500, HG535_0D03000, HG535_0E02130, HG535_0E03390.

This pathway is Histidine metabolism - Zygotorulaspora mrakii.
KEGG pathway zmk00340
Class: Metabolism > Amino acid metabolism

Modules complete in this genome:
* Histidine biosynthesis, PRPP => histidine (M00026)
